A KEGG organism pathway
Organism: Arachis duranensis (Eukaryotes > Plants > Eudicots > Pea family)
Genes are placed on KEGG's reference pathway by orthology. The organism may not use every step.
Only part of this genome's gene assignments is listed here.

Genes
  107476401: DNA polymerase II subunit B4 [K02326; EC 2.7.7.7]
  107464054: LOW QUALITY PROTEIN: ruvB-like protein 1 [K04499; EC 5.6.2.4]
  107465890: ubiquitin carboxyl-terminal hydrolase 2 [K05610; EC 3.4.19.12]
  107486112: ubiquitin carboxyl-terminal hydrolase 2 [K05610; EC 3.4.19.12]
  107476423: histone deacetylase 9 [K06067; EC 3.5.1.98]
  107479044: histone deacetylase 6 [K06067; EC 3.5.1.98]
  107486999: histone deacetylase 19 [K06067; EC 3.5.1.98]
  107494371: histone deacetylase 6 isoform X1 [K06067; EC 3.5.1.98]
  107488089: transformation/transcription domain-associated protein [K08874]
  107476570: WD-40 repeat-containing protein MSI3 [K10752]
  107478828: WD-40 repeat-containing protein MSI4 [K10752]
  107477762: LOW QUALITY PROTEIN: uncharacterized protein LOC107477762 [K11322]
  107492362: DNA methyltransferase 1-associated protein 1 [K11324]
  107496091: uncharacterized protein LOC107496091 [K11338; EC 5.6.2.3]
  107461265: protein MRG2 [K11339]
  107479499: protein MRG1 isoform X1 [K11339]
  127744806: uncharacterized protein LOC127744806 [K11344]
  107493709: chromodomain-helicase-DNA-binding protein 3 [K11642; EC 5.6.2.-]
  107470460: chromodomain-helicase-DNA-binding protein 4 [K11643; EC 5.6.2.-]
  107472485: SWI/SNF-related matrix-associated actin-dependent regulator of chromatin subfamily A member 2/4 [K11647; EC 5.6.2.-]
  107470372: SWI/SNF-related matrix-associated actin-dependent regulator of chromatin subfamily B member 1 [K11648]
  107464016: helicase SRCAP/SWR1 [K11661; EC 5.6.2.-]
  107473643: zinc finger HIT domain-containing protein 1 [K11663]
  107482068: vacuolar protein sorting-associated protein 72 [K11664]
  107492644: chromatin-remodeling ATPase INO80 [K11665; EC 5.6.2.-]
  107495168: INO80 complex subunit C [K11667]
  107461630: nuclear factor related to kappa-B-binding protein [K11671]
  107480850: actin-related protein 5 [K11672]
  107466350: actin-related protein 8 [K11673]

This pathway is ATP-dependent chromatin remodeling - Arachis duranensis.
KEGG pathway adu03082
Class: Genetic Information Processing > Chromosome
